L-lysine biosynthesis via DAP pathway in Neisseria flavescens NRL30031/H210

Class: Amino-acid biosynthesis. Proteins placed by automatic annotation (unreviewed entries).

Sub-pathway: (S)-tetrahydrodipicolinate from L-aspartate
Step 1 of 4: aspartate kinase (EC 2.7.2.4). Genes: NEIFLAOT_00091 (C0EJK3)
  L-aspartate + ATP = 4-phospho-L-aspartate + ADP [RHEA:23776]
Step 2 of 4: aspartate-semialdehyde dehydrogenase (EC 1.2.1.11). Genes: asd (NEIFLAOT_02402, C0ER04)
  L-aspartate 4-semialdehyde + phosphate + NADP(+) = 4-phospho-L-aspartate + NADPH + H(+) [RHEA:24284]
Step 3 of 4: 4-hydroxy-tetrahydrodipicolinate synthase (EC 4.3.3.7). Genes: dapA (NEIFLAOT_00218, C0EJX9)
  L-aspartate 4-semialdehyde + pyruvate = (2S,4S)-4-hydroxy-2,3,4,5-tetrahydrodipicolinate + H2O + H(+) [RHEA:34171]
Step 4 of 4: 4-hydroxy-tetrahydrodipicolinate reductase (EC 1.17.1.8). Genes: dapB (NEIFLAOT_02579, C0ERH7)
  (S)-2,3,4,5-tetrahydrodipicolinate + NAD(+) + H2O = (2S,4S)-4-hydroxy-2,3,4,5-tetrahydrodipicolinate + NADH + H(+) [RHEA:35323]
  (S)-2,3,4,5-tetrahydrodipicolinate + NADP(+) + H2O = (2S,4S)-4-hydroxy-2,3,4,5-tetrahydrodipicolinate + NADPH + H(+) [RHEA:35331]

Sub-pathway: LL-2,6-diaminopimelate from (S)-tetrahydrodipicolinate (succinylase route)
Step 1 of 3: 2,3,4,5-tetrahydropyridine-2,6-dicarboxylate N-succinyltransferase (EC 2.3.1.117). Genes: dapD (NEIFLAOT_02583, C0ERI1)
  (S)-2,3,4,5-tetrahydrodipicolinate + succinyl-CoA + H2O = (S)-2-succinylamino-6-oxoheptanedioate + CoA [RHEA:17325]
Step 3 of 3: succinyl-diaminopimelate desuccinylase (EC 3.5.1.18). Genes: dapE (NEIFLAOT_00377, C0EKD3)
  N-succinyl-(2S,6S)-2,6-diaminopimelate + H2O = (2S,6S)-2,6-diaminopimelate + succinate [RHEA:22608]

Sub-pathway: DL-2,6-diaminopimelate from LL-2,6-diaminopimelate
Step 1 of 1: diaminopimelate epimerase (EC 5.1.1.7). Genes: dapF (NEIFLAOT_00129, C0EJP0)
  (2S,6S)-2,6-diaminopimelate = meso-2,6-diaminopimelate [RHEA:15393]

Sub-pathway: L-lysine from DL-2,6-diaminopimelate
Step 1 of 1: diaminopimelate decarboxylase (EC 4.1.1.20). Genes: lysA (NEIFLAOT_01943, C0EPQ3)
  meso-2,6-diaminopimelate + H(+) = L-lysine + CO2 [RHEA:15101]
